AGORA2 Bacillus licheniformis ERR2221106: Fructose and mannose metabolism
Organism: Bacillus licheniformis ERR2221106
11 reactions and 12 genes.

1. D-Fructose 1-Phosphate D-Glyceraldehyde-3-Phosphate-Lyase (FBA2), EC 4.1.2.13
   D-Fructose 1-phosphate <=> Dihydroxyacetone phosphate + D-Glyceraldehyde  (cytosol)
   Genes: ERR2221106.contigs.RAST.CDS.3001
   Rhea 30854; KEGG R02568; MetaNetX MNXR99460

2. Rhamnulose-1-phosphate aldolase (RMPA), EC 4.1.2.19
   L-Rhamnulose 1-phosphate <=> Dihydroxyacetone phosphate + (S)-lactaldehyde  (cytosol)
   Genes: ERR2221106.contigs.RAST.CDS.2045 and ERR2221106.contigs.RAST.CDS.2045
   MetaNetX MNXR84117

3. Hexokinase (D-Mannose:ATP) (HEX4), EC 2.7.1.1, 2.7.1.7
   ATP + D-Mannose => ADP + H+ + D-Mannose 6-phosphate  (cytosol)
   Rhea 11031; KEGG R01326; MetaNetX MNXR95795

4. Mannose-6-Phosphate Isomerase (MAN6PI), EC 5.3.1.8
   D-Mannose 6-phosphate <=> D-Fructose 6-phosphate  (cytosol)
   Genes: ERR2221106.contigs.RAST.CDS.2259 or ERR2221106.contigs.RAST.CDS.1008 or ERR2221106.contigs.RAST.CDS.391
   KEGG R01819; MetaNetX MNXR101382

5. mannitol-1-phosphate 5-dehydrogenase (M1PD), EC 1.1.1.17
   D-Mannitol 1-phosphate + NAD+ <=> D-Fructose 6-phosphate + H+ + NADH  (cytosol)
   Genes: ERR2221106.contigs.RAST.CDS.785
   MetaNetX MNXR83262

6. sorbitol-6-phosphate dehydrogenase (SBTPD), EC 1.1.1.140
   NAD+ + D-Sorbitol 6-phosphate <=> D-Fructose 6-phosphate + H+ + NADH  (cytosol)
   Genes: ERR2221106.contigs.RAST.CDS.3103
   MetaNetX MNXR84172

7. Phosphomannomutase (PMANM), EC 5.4.2.8
   D-Mannose 1-phosphate <=> D-Mannose 6-phosphate  (cytosol)
   Genes: ERR2221106.contigs.RAST.CDS.984
   Rhea 11143; KEGG R01818; MetaNetX MNXR101729

8. Alpha-galactosidase (EC 3.2.1.22) (MANA4)
   H2O + mannotriose (beta-1,4) <=> D-Galactose + Melibiose  (cytosol)
   Genes: ERR2221106.contigs.RAST.CDS.1144
   MetaNetX MNXR79744

9. rhamnulokinase (RMK), EC 2.7.1.5
   ATP + L-Rhamnulose => ADP + H+ + L-Rhamnulose 1-phosphate  (cytosol)
   Genes: ERR2221106.contigs.RAST.CDS.2042
   MetaNetX MNXR4631

10. xylose isomerase (XYLI2), EC 5.3.1.5
   D-glucose <=> D-Fructose  (cytosol)
   Genes: ERR2221106.contigs.RAST.CDS.2908
   MetaNetX MNXR93649

11. Hexokinase (D-Fructose:ATP) (HEX7), EC 2.7.1.1, 2.7.1.4
   ATP + D-Fructose => ADP + D-Fructose 6-phosphate + H+  (cytosol)
   Genes: ERR2221106.contigs.RAST.CDS.2009
   KEGG R00867; MetaNetX MNXR100614